Flagellar assembly - Salinicoccus bachuensis
KEGG pathway sbah02040
Organism: Salinicoccus bachuensis (Prokaryotes > Bacteria > Bacilli > Salinicoccus)
Genes are placed on KEGG's reference pathway by orthology. The organism may not use every step.
Only part of this genome's gene assignments is listed here.
Class: Cellular Processes > Cell motility

Genes
- rpoD (RQP18_06430): RNA polymerase primary sigma factor [K03086]
